Organism: Gluconobacter roseus NBRC 3990. Proteins placed by automatic annotation (unreviewed entries).

Sub-pathway: UDP-alpha-D-glucuronate from UDP-alpha-D-glucose
Step 1 of 1: UDP-glucose 6-dehydrogenase (EC 1.1.1.22). Genes: GRO01_17500 (A0A4Y3M6A2)
  UDP-alpha-D-glucose + 2 NAD(+) + H2O = UDP-alpha-D-glucuronate + 2 NADH + 3 H(+) [RHEA:23596]

Pathway: UDP-alpha-D-glucuronate biosynthesis (nucleotide-sugar biosynthesis) in Gluconobacter roseus NBRC 3990.
